Organism: Phycicoccus endophyticus. Proteins placed by automatic annotation (unreviewed entries).

Sub-pathway: pyridoxal 5'-phosphate from pyridoxal
Step 1 of 1: pyridoxal kinase (EC 2.7.1.35). Genes: pdxY (H9L10_07680, A0A7G9R5B6)
  pyridoxal + ATP = pyridoxal 5'-phosphate + ADP + H(+) [RHEA:10224]

Pathway: pyridoxal 5'-phosphate salvage (cofactor metabolism) in Phycicoccus endophyticus.
